Ascorbate and aldarate metabolism - Flavobacterium ammonificans
KEGG pathway fao00053
Organism: Flavobacterium ammonificans (Prokaryotes > Bacteria > Bacteroidota > Flavobacterium)
The steps and any description are KEGG's general ones. This genome's genes are matched to them by orthology.
Class: Metabolism > Carbohydrate metabolism

Reactions:
  UDP-glucose => UDP-glucuronate. UDP-glucose + H2O + 2 NAD+ <=> UDP-glucuronate + 2 NADH + 2 H+ (R00286, EC 1.1.1.22). Catalysed by UDPglucose 6-dehydrogenase: ugd (SHINM13_10400).
  D-Glucuronolactone <=> D-Glucarate. D-Glucuronolactone + NAD+ + 2 H2O <=> D-Glucarate + NADH + H+ (R02957, EC 1.2.1.3). Catalysed by aldehyde dehydrogenase (NAD+): aldH (SHINM13_15330).
  2,5-Dioxopentanoate <=> 2-Oxoglutarate. 2,5-Dioxopentanoate + NADP+ + H2O <=> 2-Oxoglutarate + NADPH + H+ (R00264, EC 1.2.1.3). Catalysed by aldehyde dehydrogenase (NAD+): aldH.
